# Linoleic acid metabolism - Gallus gallus (chicken)
KEGG pathway gga00591
Organism: Gallus gallus (chicken) (Eukaryotes > Animals > Birds > Galliformes)
Projected from a reference pathway through KEGG orthologs, so not all of it need apply to this organism.
Class: Metabolism > Lipid metabolism

Reactions:
* Phosphatidylcholine => Linoleate. Phosphatidylcholine + H2O <=> 1-Acyl-sn-glycero-3-phosphocholine + Linoleate (R07064, EC 3.1.1.4). Catalysed by secretory phospholipase A2: PLA2G1BL (770292), PLA2G2E (426747), PLA2G10 (416425), PLA2G12B (423705), PLA2G5 (771655), PLA2G2A (426748), PLA2G1B (416980), PLA2G10L (418356), PROCA1 (100858782), PLA2G3 (107051573); cytosolic phospholipase A2: PLA2G4EL6 (423227), PLA2G4A (396394), PLA2G4EL3 (428870), PLA2G4EL2 (771574), PLA2G4F (428871), PLA2G4EL4 (771560), PLA2G4EL1 (423229), PLA2G4EL7 (423226), PLA2G4EL5 (771552), PLA2G4B (101749229); calcium-independent phospholipase A2: PLA2G6 (418028).
* Linoleate => 9(10)-EpOME. Linoleate + Oxygen + NADPH + H+ <=> 9(10)-EpOME + NADP+ + H2O (R07055, EC 1.14.14.1). Catalysed by cytochrome P450 family 2 subfamily C: CYP2C18 (414833).
* Linoleate => 12(13)-EpOME. Linoleate + Oxygen + NADPH + H+ <=> 12(13)-EpOME + NADP+ + H2O (R07056, EC 1.14.14.1). Catalysed by cytochrome P450 family 2 subfamily C: CYP2C18.
